# Glycerolipid metabolism - Hydrogenophaga sp. SNF1
KEGG pathway hydr00561
Organism: Hydrogenophaga sp. SNF1 (Prokaryotes > Bacteria > Betaproteobacteria > Hydrogenophaga)
Derived from the reference map by orthology, which does not show that the pathway is active here.
Class: Metabolism > Lipid metabolism

Reactions:
1-Acyl-sn-glycerol 3-phosphate => Phosphatidate. Phosphatidate + CoA <=> 1-Acyl-sn-glycerol 3-phosphate + Acyl-CoA (R02241, EC 2.3.1.51). Catalysed by 1-acyl-sn-glycerol-3-phosphate acyltransferase: SOM08_02180, SOM08_17095.
1,2-Diacyl-sn-glycerol => Triacylglycerol. Triacylglycerol + CoA <=> 1,2-Diacyl-sn-glycerol + Acyl-CoA (R02251, EC 2.3.1.20). Catalysed by wax synthase / diacylglycerol O-acyltransferase: SOM08_18205.
Glycerol => sn-Glycerol 3-phosphate. ATP + Glycerol <=> ADP + sn-Glycerol 3-phosphate (R00847, EC 2.7.1.30). Catalysed by glycerol kinase: glpK (SOM08_19135).
Acyl phosphate + sn-Glycerol 3-phosphate => 1-Acyl-sn-glycerol 3-phosphate. Acyl phosphate + sn-Glycerol 3-phosphate <=> 1-Acyl-sn-glycerol 3-phosphate + Orthophosphate (R12241, EC 2.3.1.275). Catalysed by acyl phosphate:glycerol-3-phosphate acyltransferase: plsY (SOM08_05925).
1,2-Diacyl-sn-glycerol => Phosphatidate. ATP + 1,2-Diacyl-sn-glycerol <=> ADP + Phosphatidate (R02240, EC 2.7.1.107). Catalysed by diacylglycerol kinase (ATP): SOM08_12430.
D-Glyceraldehyde <=> D-Glycerate. D-Glyceraldehyde + NAD+ + H2O <=> D-Glycerate + NADH + H+ (R01752, EC 1.2.1.3). Catalysed by aldehyde dehydrogenase (NAD+): SOM08_09960.
D-Glycerate => 2-Phospho-D-glycerate. D-Glycerate + ATP <=> 2-Phospho-D-glycerate + ADP (R08572, EC 2.7.1.165). Catalysed by glycerate 2-kinase: SOM08_05470.
Acyl-[acyl-carrier protein] => Acyl phosphate. Acyl-[acyl-carrier protein] + Orthophosphate <=> Acyl phosphate + Acyl-carrier protein (R12240, EC 2.3.1.274). Catalysed by phosphate acyltransferase: plsX (SOM08_16205).
